Regulon: Zosma9g00210 targets
Species: Zostera marina
Database: PlantRegMap
Method: promoter scan with the factor's binding motif, no further support

Genes with the motif in their promoter (217):
Zosma140g00050, Zosma391g00160, Zosma38g00140, Zosma118g00150, Zosma122g00770, Zosma39g00410, Zosma10g00890, Zosma52g01420, Zosma67g00180, Zosma24g01100, Zosma24g01040, Zosma27g00580, Zosma25g01450, Zosma119g00170, Zosma119g00270, Zosma35g00610, Zosma119g00230, Zosma144g00270, Zosma49g00250, Zosma122g00180, Zosma114g00710, Zosma114g00890, Zosma225g00180, Zosma34g00920, Zosma228g00010,
Zosma144g00140, Zosma65g00840, Zosma5g02380, Zosma1g02860, Zosma77g00820, Zosma76g00460, Zosma156g00170, Zosma29g00040, Zosma122g00320, Zosma3g00170, Zosma862g00010, Zosma33g01090, Zosma13g00480, Zosma118g00290, Zosma2g00380, Zosma77g00410, Zosma2g00910, Zosma189g00500, Zosma43g00460, Zosma6g01830, Zosma13g00400, Zosma135g00200, Zosma89g00570, Zosma283g00080, Zosma32g00800,
Zosma166g00680, Zosma75g00020, Zosma52g01230, Zosma121g00390, Zosma17g00080, Zosma92g00810, Zosma20g01090, Zosma127g00050, Zosma44g00850, Zosma116g00690, Zosma58g00010, Zosma25g00180, Zosma4g02160, Zosma44g01110, Zosma185g00350, Zosma54g00510, Zosma26g01160, Zosma97g00700, Zosma56g00220, Zosma225g00170, Zosma5g00750, Zosma189g00250, Zosma77g00990, Zosma32g00380, Zosma74g00710,
Zosma251g00270, Zosma283g00120, Zosma74g00170, Zosma77g00560, Zosma101g00140, Zosma307g00270, Zosma55g00140, Zosma53g00060, Zosma21g00610, Zosma55g00470, Zosma46g00180, Zosma94g00020, Zosma156g00360, Zosma165g00420, Zosma165g00180, Zosma120g00600, Zosma24g00390, Zosma160g00060, Zosma21g00560, Zosma2g00920, Zosma89g01270, Zosma1g00300, Zosma32g00160, Zosma95g00570, Zosma99g00100,
Zosma77g00880, Zosma44g00020, Zosma166g00670, Zosma46g00390, Zosma103g00120, Zosma532g00020, Zosma98g00040, Zosma206g00130, Zosma313g00320, Zosma158g00300, Zosma82g00520, Zosma538g00100, Zosma117g00110, Zosma142g00190, Zosma48g00100, Zosma6g01520, Zosma6g01840, Zosma76g00540, Zosma7g00540, Zosma323g00160, Zosma330g00110, Zosma272g00060, Zosma694g00020, Zosma4g00560, Zosma393g00110,
Zosma148g00370, Zosma22g01280, Zosma24g01090, Zosma116g00260, Zosma57g00300, Zosma197g00110, Zosma32g00260, Zosma21g00570, Zosma58g00080, Zosma48g00090, Zosma160g00390, Zosma35g00690, Zosma22g00540, Zosma120g00230, Zosma64g00360, Zosma122g00310, Zosma5g00200, Zosma70g00580, Zosma109g00500, Zosma183g00260, Zosma16g00300, Zosma29g01530, Zosma7g01180, Zosma200g00090, Zosma54g01170,
Zosma69g00170, Zosma161g00510, Zosma52g00060, Zosma161g00490, Zosma467g00080, Zosma1g02590, Zosma201g00060, Zosma372g00120, Zosma26g00910, Zosma306g00140, Zosma99g00600, Zosma207g00130, Zosma19g00480, Zosma230g00130, Zosma13g01310, Zosma74g00120, Zosma6g00400, Zosma383g00050, Zosma122g00150, Zosma106g00420, Zosma24g00470, Zosma16g00600, Zosma24g01050, Zosma67g00560, Zosma56g00990,
Zosma265g00170, Zosma135g00210, Zosma6g01900, Zosma97g00420, Zosma324g00250, Zosma113g00610, Zosma17g01090, Zosma214g00210, Zosma4g00550, Zosma16g00450, Zosma74g00210, Zosma117g00120, Zosma81g00190, Zosma114g00700, Zosma185g00360, Zosma118g00280, Zosma129g00200, Zosma6g00390, Zosma74g00720, Zosma93g00740, Zosma418g00110, Zosma178g00230, Zosma197g00190, Zosma13g00380, Zosma169g00550,
Zosma44g00860, Zosma5g01320, Zosma55g00050, Zosma202g00080, Zosma265g00300, Zosma8g01050, Zosma283g00090, Zosma88g00530, Zosma1g03440, Zosma251g00340, Zosma21g00510, Zosma124g00020, Zosma169g00490, Zosma94g00590, Zosma41g00220, Zosma146g00700, Zosma50g00630
